One subsystem of EMBL GEMs Legionella moravica DSM 19234, a genome-scale metabolic model of Legionella moravica DSM 19234: 5 reactions and 1 gene.
The model file names no subsystems; reactions are grouped by the subsystem or pathway that their identifiers have in BiGG, VMH, KEGG or MetaCyc, so a group may be only a fragment of its pathway.

- CoA + 4 H+ + O-Succinylbenzoyl-CoA <=> Succinyl-CoA + Benzoyl-CoA in the cytosol. Benzoylsuccinyl-CoA thiolase, no gene assigned.
- 4 H+ + Succinyl-CoA + Benzoate <=> Succinate + Benzoyl-CoA in the cytosol. Succinyl:benzoate CoA transferase, no gene assigned.
- NAD+ + Benzyl alcohol <=> H+ + NADH + Benzaldehyde in the cytosol. Benzyl alcohol dehydrogenase (EC 1.1.1.90), no gene assigned.
- H2O + NAD+ + Benzaldehyde => 2 H+ + NADH + Benzoate in the cytosol. Benzaldehyde dehydrogenase (EC 1.2.1.29), encoded by WP_028383943.1.
- H2O + NAD+ + 4-Hydroxybenzaldehyde => 4-Hydroxybenzoate + 2 H+ + NADH in the cytosol. VNDH 2 (EC 1.2.1.64), encoded by WP_028383943.1.

Subsystem: Aromatic Compound degradation